Organism: Ophiobolus disseminans. Proteins placed by automatic annotation (unreviewed entries).

Sub-pathway: chorismate from D-erythrose 4-phosphate and phosphoenolpyruvate
Step 1 of 7: 3-deoxy-7-phosphoheptulonate synthase (EC 2.5.1.54). Genes: CC86DRAFT_396287 (A0A6A6ZSE0)
  D-erythrose 4-phosphate + phosphoenolpyruvate + H2O = 7-phospho-2-dehydro-3-deoxy-D-arabino-heptonate + phosphate [RHEA:14717]
Step 6 of 7: 3-phosphoshikimate 1-carboxyvinyltransferase (EC 2.5.1.19); 3-dehydroquinate synthase (EC 4.2.3.4); 3-dehydroquinate dehydratase (EC 4.2.1.10); shikimate dehydrogenase (NADP(+)) (EC 1.1.1.25); shikimate kinase (EC 2.7.1.71). Genes: CC86DRAFT_341130 (A0A6A7AIK5)
  3-phosphoshikimate + phosphoenolpyruvate = 5-O-(1-carboxyvinyl)-3-phosphoshikimate + phosphate [RHEA:21256]
  7-phospho-2-dehydro-3-deoxy-D-arabino-heptonate = 3-dehydroquinate + phosphate [RHEA:21968]
  3-dehydroquinate = 3-dehydroshikimate + H2O [RHEA:21096]
  shikimate + NADP(+) = 3-dehydroshikimate + NADPH + H(+) [RHEA:17737]
  shikimate + ATP = 3-phosphoshikimate + ADP + H(+) [RHEA:13121]
Step 7 of 7: chorismate synthase (EC 4.2.3.5). Genes: CC86DRAFT_365564 (A0A6A7AL77)
  5-O-(1-carboxyvinyl)-3-phosphoshikimate = chorismate + phosphate [RHEA:21020]

Pathway: chorismate biosynthesis (metabolic intermediate biosynthesis) in Ophiobolus disseminans.
